A KEGG organism pathway
Organism: Paraburkholderia kirstenboschensis (Prokaryotes > Bacteria > Betaproteobacteria > Paraburkholderia)
Genes are placed on KEGG's reference pathway by orthology. The organism may not use every step.

[Reactions]
trans,trans-Farnesyl diphosphate => Presqualene diphosphate. 2 trans,trans-Farnesyl diphosphate <=> Diphosphate + Presqualene diphosphate (R00702, EC 2.5.1.21). Catalysed by farnesyl-diphosphate farnesyltransferase: RW095_13180.
Presqualene diphosphate => Squalene. Presqualene diphosphate + NADPH + H+ <=> Diphosphate + Squalene + NADP+ (R02872, EC 2.5.1.21). Catalysed by farnesyl-diphosphate farnesyltransferase: RW095_13180.
Squalene <=> Diploptene (R07322, EC 5.4.99.17). Catalysed by squalene-hopene/tetraprenyl-beta-curcumene cyclase: shc (RW095_15080).
Squalene => Diplopterol. Squalene + H2O <=> Diplopterol (R07323, EC 4.2.1.129). Catalysed by squalene-hopene/tetraprenyl-beta-curcumene cyclase: shc.

This pathway is Sesquiterpenoid and triterpenoid biosynthesis - Paraburkholderia kirstenboschensis.
KEGG pathway pkf00909
Class: Metabolism > Metabolism of terpenoids and polyketides
